Calvin cycle in Aphanothece hegewaldii CCALA 016

Class: Carbohydrate biosynthesis. Proteins placed by automatic annotation (unreviewed entries).

Member: fructose-bisphosphatase (EC 3.1.3.11); sedoheptulose-bisphosphatase (EC 3.1.3.37). Genes: glpX (C7H19_11845, A0A2T1LXL1)
  beta-D-fructose 1,6-bisphosphate + H2O = beta-D-fructose 6-phosphate + phosphate [RHEA:11064]
  D-sedoheptulose 1,7-bisphosphate + H2O = D-sedoheptulose 7-phosphate + phosphate [RHEA:17461]
